Organism: Candidatus Bipolaricaulis anaerobius, genome GCF_900465355.1 (Other_Bacteria); 2 of 6 orthologous groups of one pathway present.

- PpsA, Phosphoenolpyruvate synthase/pyruvate phosphate dikinase (COG0574; EC 2.7.9.1;EC 2.7.9.2): BARAN1_RS04805 (WP_122031788.1, 911 aa)
  pyruvate + phosphate + ATP = phosphoenolpyruvate + AMP + diphosphate + H(+); pyruvate + ATP + H2O = phosphoenolpyruvate + AMP + phosphate + 2 H(+)
- PckA, Phosphoenolpyruvate carboxykinase, ATP-dependent (COG1866; EC 4.1.1.49): BARAN1_RS00020 (WP_122030312.1, 547 aa)
  oxaloacetate + ATP = phosphoenolpyruvate + ADP + CO2
Not found in this genome: PckG (COG1274), Fbp (COG0158), FbpC (COG3855), SuhB (COG0483)

Pathway or system: Gluconeogenesis.
